Organism: Branchiostoma belcheri. Proteins placed by automatic annotation (unreviewed entries).

Member: L-serine-phosphatidylethanolamine phosphatidyltransferase (EC 2.7.8.29). Genes: LOC109481719 (A0A6P5ADM0)
  a 1,2-diacyl-sn-glycero-3-phosphoethanolamine + L-serine = a 1,2-diacyl-sn-glycero-3-phospho-L-serine + ethanolamine [RHEA:27606]
  1-hexadecanoyl-2-(9Z-octadecenoyl)-sn-glycero-3-phosphoethanolamine + L-serine = 1-hexadecanoyl-2-(9Z-octadecenoyl)-sn-glycero-3-phospho-L-serine + ethanolamine [RHEA:41484]
  1-(1Z-octadecenyl)-2-(9Z-octadecenoyl)-sn-glycero-3-phosphoethanolamine + L-serine = 1-(1Z-octadecenyl)-2-(9Z-octadecenoyl)-sn-glycero-3-phospho-L-serine + ethanolamine [RHEA:41600]
  1-octadecanoyl-2-(5Z,8Z,11Z,14Z)-eicosatetraenoyl-sn-glycero-3-phosphoethanolamine + L-serine = 1-octadecanoyl-2-(5Z,8Z,11Z,14Z)-eicosatetraenoyl-sn-glycero-3-phosphoserine + ethanolamine [RHEA:41500]
  1-(1Z-octadecenyl)-2-(4Z,7Z,10Z,13Z,16Z,19Z-docosahexaenoyl)-sn-glycero-3-phosphoethanolamine + L-serine = 1-(1Z-octadecenyl)-2-(4Z,7Z,10Z,13Z,16Z,19Z-docosahexaenoyl)-sn-glycero-3-phospho-L-serine + ethanolamine [RHEA:41496]
  1-octadecanoyl-2-(4Z,7Z,10Z,13Z,16Z,19Z-docosahexaenoyl)-sn-glycero-3-phosphoethanolamine + L-serine = 1-octadecanoyl-2-(4Z,7Z,10Z,13Z,16Z,19Z-docosahexaenoyl)-sn-glycero-3-phosphoserine + ethanolamine [RHEA:41492]
  1-hexadecanoyl-2-(4Z,7Z,10Z,13Z,16Z,19Z-docosahexaenoyl)-sn-glycero-3-phosphoethanolamine + L-serine = 1-hexadecanoyl-2-(4Z,7Z,10Z,13Z,16Z,19Z-docosahexaenoyl)-sn-glycero-3-phosphoserine + ethanolamine [RHEA:41488]
  1-octadecanoyl-2-(9Z-octadecenoyl)-sn-glycero-3-phosphoethanolamine + L-serine = 1-octadecanoyl-2-(9Z-octadecenoyl)-sn-glycero-3-phospho-L-serine + ethanolamine [RHEA:40795]
  1-(1Z-octadecenyl)-2-(5Z,8Z,11Z,14Z- eicosatetraenoyl)-sn-glycero-3-phosphoethanolamine + L-serine = 1-(1Z-octadecenyl)-2-(5Z,8Z,11Z,14Z-eicosatetraenoyl)-sn-glycero-3-phospho-L-serine + ethanolamine [RHEA:41604]
Member: L-serine-phosphatidylethanolamine phosphatidyltransferase (EC 2.7.8.29). Genes: LOC109486878 (A0A6P5A9Q3)
  a 1,2-diacyl-sn-glycero-3-phosphoethanolamine + L-serine = a 1,2-diacyl-sn-glycero-3-phospho-L-serine + ethanolamine [RHEA:27606]
  1-hexadecanoyl-2-(9Z-octadecenoyl)-sn-glycero-3-phosphoethanolamine + L-serine = 1-hexadecanoyl-2-(9Z-octadecenoyl)-sn-glycero-3-phospho-L-serine + ethanolamine [RHEA:41484]
  1-(1Z-octadecenyl)-2-(5Z,8Z,11Z,14Z- eicosatetraenoyl)-sn-glycero-3-phosphoethanolamine + L-serine = 1-(1Z-octadecenyl)-2-(5Z,8Z,11Z,14Z-eicosatetraenoyl)-sn-glycero-3-phospho-L-serine + ethanolamine [RHEA:41604]
  1-octadecanoyl-2-(4Z,7Z,10Z,13Z,16Z,19Z-docosahexaenoyl)-sn-glycero-3-phosphoethanolamine + L-serine = 1-octadecanoyl-2-(4Z,7Z,10Z,13Z,16Z,19Z-docosahexaenoyl)-sn-glycero-3-phosphoserine + ethanolamine [RHEA:41492]
  1-hexadecanoyl-2-(4Z,7Z,10Z,13Z,16Z,19Z-docosahexaenoyl)-sn-glycero-3-phosphoethanolamine + L-serine = 1-hexadecanoyl-2-(4Z,7Z,10Z,13Z,16Z,19Z-docosahexaenoyl)-sn-glycero-3-phosphoserine + ethanolamine [RHEA:41488]
  1-(1Z-octadecenyl)-2-(9Z-octadecenoyl)-sn-glycero-3-phosphoethanolamine + L-serine = 1-(1Z-octadecenyl)-2-(9Z-octadecenoyl)-sn-glycero-3-phospho-L-serine + ethanolamine [RHEA:41600]
  1-octadecanoyl-2-(5Z,8Z,11Z,14Z)-eicosatetraenoyl-sn-glycero-3-phosphoethanolamine + L-serine = 1-octadecanoyl-2-(5Z,8Z,11Z,14Z)-eicosatetraenoyl-sn-glycero-3-phosphoserine + ethanolamine [RHEA:41500]
  1-octadecanoyl-2-(9Z-octadecenoyl)-sn-glycero-3-phosphoethanolamine + L-serine = 1-octadecanoyl-2-(9Z-octadecenoyl)-sn-glycero-3-phospho-L-serine + ethanolamine [RHEA:40795]
  1-(1Z-octadecenyl)-2-(4Z,7Z,10Z,13Z,16Z,19Z-docosahexaenoyl)-sn-glycero-3-phosphoethanolamine + L-serine = 1-(1Z-octadecenyl)-2-(4Z,7Z,10Z,13Z,16Z,19Z-docosahexaenoyl)-sn-glycero-3-phospho-L-serine + ethanolamine [RHEA:41496]
Member: L-serine-phosphatidylethanolamine phosphatidyltransferase (EC 2.7.8.29). Genes: LOC109486882 (A0A6P5AWJ3)
  a 1,2-diacyl-sn-glycero-3-phosphoethanolamine + L-serine = a 1,2-diacyl-sn-glycero-3-phospho-L-serine + ethanolamine [RHEA:27606]
  1-(1Z-octadecenyl)-2-(9Z-octadecenoyl)-sn-glycero-3-phosphoethanolamine + L-serine = 1-(1Z-octadecenyl)-2-(9Z-octadecenoyl)-sn-glycero-3-phospho-L-serine + ethanolamine [RHEA:41600]
  1-(1Z-octadecenyl)-2-(5Z,8Z,11Z,14Z- eicosatetraenoyl)-sn-glycero-3-phosphoethanolamine + L-serine = 1-(1Z-octadecenyl)-2-(5Z,8Z,11Z,14Z-eicosatetraenoyl)-sn-glycero-3-phospho-L-serine + ethanolamine [RHEA:41604]
  1-hexadecanoyl-2-(9Z-octadecenoyl)-sn-glycero-3-phosphoethanolamine + L-serine = 1-hexadecanoyl-2-(9Z-octadecenoyl)-sn-glycero-3-phospho-L-serine + ethanolamine [RHEA:41484]
  1-(1Z-octadecenyl)-2-(4Z,7Z,10Z,13Z,16Z,19Z-docosahexaenoyl)-sn-glycero-3-phosphoethanolamine + L-serine = 1-(1Z-octadecenyl)-2-(4Z,7Z,10Z,13Z,16Z,19Z-docosahexaenoyl)-sn-glycero-3-phospho-L-serine + ethanolamine [RHEA:41496]
  1-octadecanoyl-2-(5Z,8Z,11Z,14Z)-eicosatetraenoyl-sn-glycero-3-phosphoethanolamine + L-serine = 1-octadecanoyl-2-(5Z,8Z,11Z,14Z)-eicosatetraenoyl-sn-glycero-3-phosphoserine + ethanolamine [RHEA:41500]
  1-octadecanoyl-2-(9Z-octadecenoyl)-sn-glycero-3-phosphoethanolamine + L-serine = 1-octadecanoyl-2-(9Z-octadecenoyl)-sn-glycero-3-phospho-L-serine + ethanolamine [RHEA:40795]
  1-hexadecanoyl-2-(4Z,7Z,10Z,13Z,16Z,19Z-docosahexaenoyl)-sn-glycero-3-phosphoethanolamine + L-serine = 1-hexadecanoyl-2-(4Z,7Z,10Z,13Z,16Z,19Z-docosahexaenoyl)-sn-glycero-3-phosphoserine + ethanolamine [RHEA:41488]
  1-octadecanoyl-2-(4Z,7Z,10Z,13Z,16Z,19Z-docosahexaenoyl)-sn-glycero-3-phosphoethanolamine + L-serine = 1-octadecanoyl-2-(4Z,7Z,10Z,13Z,16Z,19Z-docosahexaenoyl)-sn-glycero-3-phosphoserine + ethanolamine [RHEA:41492]
Member: L-serine-phosphatidylethanolamine phosphatidyltransferase (EC 2.7.8.29). Genes: LOC109463976 (A0A6P4XWJ9)
  a 1,2-diacyl-sn-glycero-3-phosphoethanolamine + L-serine = a 1,2-diacyl-sn-glycero-3-phospho-L-serine + ethanolamine [RHEA:27606]
  a 1,2-diacyl-sn-glycero-3-phosphocholine + L-serine = a 1,2-diacyl-sn-glycero-3-phospho-L-serine + choline [RHEA:45088]

Pathway: phosphatidylserine biosynthesis (phospholipid metabolism) in Branchiostoma belcheri.
